Pyruvate metabolism - Raja brachyura (blonde ray)
KEGG pathway rbra00620
Organism: Raja brachyura (blonde ray)
Derived from the reference map by orthology, which does not show that the pathway is active here.
Only part of this genome's gene assignments is listed here.
Class: Metabolism > Carbohydrate metabolism

Reactions
- Pyruvate + Thiamin diphosphate => 2-(alpha-Hydroxyethyl)thiamine diphosphate. Pyruvate + Thiamin diphosphate <=> 2-(alpha-Hydroxyethyl)thiamine diphosphate + CO2 (R00014, EC 1.2.4.1). Catalysed by pyruvate dehydrogenase E1 component subunit beta: pdhb (145375437).
- 2-(alpha-Hydroxyethyl)thiamine diphosphate + Enzyme N6-(lipoyl)lysine <=> [Dihydrolipoyllysine-residue acetyltransferase] S-acetyldihydrolipoyllysine + Thiamin diphosphate (R03270, EC 1.2.4.1). Catalysed by pyruvate dehydrogenase E1 component subunit beta: pdhb.
- Enzyme N6-(dihydrolipoyl)lysine <=> Enzyme N6-(lipoyl)lysine. Enzyme N6-(dihydrolipoyl)lysine + NAD+ <=> Enzyme N6-(lipoyl)lysine + NADH + H+ (R07618, EC 1.8.1.4). Catalysed by dihydrolipoyl dehydrogenase: dld (145377059).
- Oxaloacetate <=> (S)-Malate. (S)-Malate + NAD+ <=> Oxaloacetate + NADH + H+ (R00342, EC 1.1.1.37). Catalysed by malate dehydrogenase: mdh2 (145380714).
- Phosphoenolpyruvate => Pyruvate. ATP + Pyruvate <=> ADP + Phosphoenolpyruvate (R00200, EC 2.7.1.40). Catalysed by pyruvate kinase: LOC145385336 (145385336).
- Acetate <=> Acetyl adenylate. ATP + Acetate <=> Diphosphate + Acetyl adenylate (R00316, EC 6.2.1.1). Catalysed by acetyl-CoA synthetase: acss2 (145378345).
- Acetyl adenylate <=> Acetyl-CoA. Acetyl adenylate + CoA <=> AMP + Acetyl-CoA (R00236, EC 6.2.1.1). Catalysed by acetyl-CoA synthetase: acss2.
- Acetyl-CoA => Malonyl-CoA. ATP + Acetyl-CoA + HCO3- <=> ADP + Orthophosphate + Malonyl-CoA (R00742, EC 6.4.1.2). Catalysed by acetyl-CoA carboxylase / biotin carboxylase 2: acacb (145381441).
- Phosphoenolpyruvate => Pyruvate. Nucleoside triphosphate + Pyruvate <=> NDP + Phosphoenolpyruvate (R02320, EC 2.7.1.40). Catalysed by pyruvate kinase: LOC145385336.
- (S)-Malate <=> Fumarate. (S)-Malate <=> Fumarate + H2O (R01082, EC 4.2.1.2). Catalysed by fumarate hydratase, class II: fh (145370085).
- (R)-Lactaldehyde <=> Methylglyoxal. (R)-Lactaldehyde + NAD+ <=> Methylglyoxal + NADH + H+ (R02527, EC 1.1.1.79). Catalysed by glyoxylate/hydroxypyruvate reductase: LOC145365719 (145365719).
